L-threonine biosynthesis in Exserohilum turcica Et28A

Class: Amino-acid biosynthesis. Proteins placed by automatic annotation (unreviewed entries).

Sub-pathway: L-threonine from L-aspartate
Step 2 of 5: aspartate-semialdehyde dehydrogenase (EC 1.2.1.11). Genes: SETTUDRAFT_142775 (R0I7A2)
  L-aspartate 4-semialdehyde + phosphate + NADP(+) = 4-phospho-L-aspartate + NADPH + H(+) [RHEA:24284]
Step 3 of 5: homoserine dehydrogenase (EC 1.1.1.3). Genes: SETTUDRAFT_165213 (R0JZD1)
  L-homoserine + NADP(+) = L-aspartate 4-semialdehyde + NADPH + H(+) [RHEA:15761]
Step 4 of 5: homoserine kinase (EC 2.7.1.39). Genes: SETTUDRAFT_162897 (R0IPS3)
  L-homoserine + ATP = O-phospho-L-homoserine + ADP + H(+) [RHEA:13985]
Step 5 of 5: threonine synthase (EC 4.2.3.1). Genes: SETTUDRAFT_165472 (R0JKT8)
  O-phospho-L-homoserine + H2O = L-threonine + phosphate [RHEA:10840]
